Pentose phosphate pathway in Dyadobacter psychrotolerans

Class: Carbohydrate degradation. Proteins placed by automatic annotation (unreviewed entries).

Sub-pathway: D-ribose 5-phosphate from D-ribulose 5-phosphate (non-oxidative stage)
Step 1 of 1: ribose-5-phosphate isomerase (EC 5.3.1.6). Genes: rpiA (E0F88_20375, A0A4R5DN29)
  aldehydo-D-ribose 5-phosphate = D-ribulose 5-phosphate [RHEA:14657]

Sub-pathway: D-glyceraldehyde 3-phosphate and beta-D-fructose 6-phosphate from D-ribose 5-phosphate and D-xylulose 5-phosphate (non-oxidative stage)
Step 2 of 3: transaldolase (EC 2.2.1.2). Genes: fsa (E0F88_08415, A0A4R5DPK5), tal (E0F88_05620, A0A4R5DSN8)
  D-sedoheptulose 7-phosphate + D-glyceraldehyde 3-phosphate = D-erythrose 4-phosphate + beta-D-fructose 6-phosphate [RHEA:17053]

Sub-pathway: D-ribulose 5-phosphate from D-glucose 6-phosphate (oxidative stage)
Step 1 of 3: glucose-6-phosphate dehydrogenase (NADP(+)) (EC 1.1.1.49); glucose-6-phosphate dehydrogenase [NAD(P)(+)] (EC 1.1.1.363). Genes: zwf (E0F88_08725, A0A4R5DPR5)
  D-glucose 6-phosphate + NADP(+) = 6-phospho-D-glucono-1,5-lactone + NADPH + H(+) [RHEA:15841]
Step 2 of 3: 6-phosphogluconolactonase (EC 3.1.1.31). Genes: pgl (E0F88_08720, A0A4R5DVZ7)
  6-phospho-D-glucono-1,5-lactone + H2O = 6-phospho-D-gluconate + H(+) [RHEA:12556]
Step 3 of 3: phosphogluconate dehydrogenase (NADP(+)-dependent, decarboxylating) (EC 1.1.1.44). Genes: gndA (E0F88_08730, A0A4R5DYQ0)
  6-phospho-D-gluconate + NADP(+) = D-ribulose 5-phosphate + CO2 + NADPH [RHEA:10116]
